MapMan bin: Enzyme classification > EC_5 isomerases > EC_5.2 cis-trans-isomerase
Species: Cardamine hirsuta
Database: MapMan bin assignment (PLAZA 5.0)
Identifier: 50.5.2
Parent bin: Enzyme classification > EC_5 isomerases

Genes assigned to this bin (7):
- CARHR081200
- CARHR096690
- CARHR044020
- CARHR142710
- CARHR217170
- CARHR024970
- CARHR248660
